# O-Antigen nucleotide sugar biosynthesis - Fermentimonas caenicola
KEGG pathway pbt00541
Organism: Fermentimonas caenicola (Prokaryotes > Bacteria > Bacteroidota > Fermentimonas)
Projected from a reference pathway through KEGG orthologs, so not all of it need apply to this organism.
Only part of this genome's gene assignments is listed here.
Class: Metabolism > Glycan biosynthesis and metabolism

## UDP-GalNAcA biosynthesis, UDP-GlcNAc => UDP-GalNAcA (module M01036, complete in this genome)
1. UDP-N-acetyl-alpha-D-glucosamine => UDP-N-acetyl-2-amino-2-deoxy-D-glucuronate. UDP-N-acetyl-alpha-D-glucosamine + 2 NAD+ + H2O <=> UDP-N-acetyl-2-amino-2-deoxy-D-glucuronate + 2 NADH + 2 H+ (R00421, EC 1.1.1.136). Catalysed by UDP-N-acetyl-D-glucosamine/UDP-N-acetyl-D-galactosamine dehydrogenase: vipA (ING2E5B_0526).
2. UDP-N-acetyl-2-amino-2-deoxy-D-glucuronate <=> UDP-N-acetyl-D-galactosaminuronic acid (R08706, EC 5.1.3.45). Catalysed by UDP-N-acetylglucosamine/UDP-N-acetyl-alpha-D-glucosaminouronate 4-epimerase: vipB (ING2E5B_0527).
3. From the substrate of step 1: UDP-N-acetyl-alpha-D-glucosamine <=> UDP-N-acetyl-D-galactosamine (R00418, EC 5.1.3.7). Catalysed by UDP-N-acetylglucosamine/UDP-N-acetyl-alpha-D-glucosaminouronate 4-epimerase: vipB.
4. UDP-N-acetyl-D-galactosamine => UDP-N-acetyl-D-galactosaminuronic acid. UDP-N-acetyl-D-galactosamine + 2 NAD+ + H2O <=> UDP-N-acetyl-D-galactosaminuronic acid + 2 NADH + 2 H+ (R06894, EC 1.1.1.-). Catalysed by UDP-N-acetyl-D-glucosamine/UDP-N-acetyl-D-galactosamine dehydrogenase: vipA.

## CMP-KDO biosynthesis, ribulose-5P => CMP-KDO (module M00063, complete in this genome)
1. D-Ribulose 5-phosphate <=> D-Arabinose 5-phosphate. Reaction R01530.
2. D-Arabinose 5-phosphate => 3-Deoxy-D-manno-octulosonate 8-phosphate. 3-Deoxy-D-manno-octulosonate 8-phosphate + Orthophosphate <=> Phosphoenolpyruvate + D-Arabinose 5-phosphate + H2O (R03254, EC 2.5.1.55). Catalysed by 2-dehydro-3-deoxyphosphooctonate aldolase (KDO 8-P synthase): kdsA (ING2E5B_0026).
3. 3-Deoxy-D-manno-octulosonate 8-phosphate => 3-Deoxy-D-manno-octulosonate. 3-Deoxy-D-manno-octulosonate 8-phosphate + H2O <=> 3-Deoxy-D-manno-octulosonate + Orthophosphate (R03350, EC 3.1.3.45). Catalysed by 3-deoxy-D-manno-octulosonate 8-phosphate phosphatase (KDO 8-P phosphatase): ING2E5B_0399.
4. 3-Deoxy-D-manno-octulosonate => CMP-3-deoxy-D-manno-octulosonate. CTP + 3-Deoxy-D-manno-octulosonate <=> Diphosphate + CMP-3-deoxy-D-manno-octulosonate (R03351, EC 2.7.7.38). Catalysed by 3-deoxy-manno-octulosonate cytidylyltransferase (CMP-KDO synthetase): kdsB (ING2E5B_1253).

## dTDP-L-Rha biosynthesis, Glc-1P => dTDP-L-Rha (module M00793, complete in this genome)
1. D-Glucose 1-phosphate => dTDP-glucose. dTTP + D-Glucose 1-phosphate <=> Diphosphate + dTDP-glucose (R02328, EC 2.7.7.24). Catalysed by glucose-1-phosphate thymidylyltransferase: rmlA1 (ING2E5B_0185).
2. dTDP-glucose => dTDP-4-oxo-6-deoxy-D-glucose. dTDP-glucose <=> dTDP-4-oxo-6-deoxy-D-glucose + H2O (R06513, EC 4.2.1.46). Catalysed by dTDP-glucose 4,6-dehydratase: rfbB (ING2E5B_0187).
3. dTDP-4-oxo-6-deoxy-D-glucose <=> dTDP-4-dehydro-beta-L-rhamnose (R06514, EC 5.1.3.13). Catalysed by dTDP-4-dehydrorhamnose 3,5-epimerase: rmlC (ING2E5B_0186).
4. dTDP-4-dehydro-beta-L-rhamnose => dTDP-L-rhamnose. Reaction R02777.

## Further reactions
- UDP-N-acetyl-alpha-D-glucosamine => UDP-2-acetamido-2,6-dideoxy-beta-L-arabino-hexos-4-ulose. UDP-N-acetyl-alpha-D-glucosamine <=> UDP-2-acetamido-2,6-dideoxy-beta-L-arabino-hexos-4-ulose + H2O (R09697, EC 4.2.1.115). Catalysed by UDP-N-acetylglucosamine 4,6-dehydratase: capD (ING2E5B_0563).
- UDP-glucose => UDP-glucuronate. UDP-glucose + H2O + 2 NAD+ <=> UDP-glucuronate + 2 NADH + 2 H+ (R00286, EC 1.1.1.22). Catalysed by UDPglucose 6-dehydrogenase: udg (ING2E5B_0264).
- GDP-mannose => GDP-4-dehydro-6-deoxy-D-mannose. GDP-mannose <=> GDP-4-dehydro-6-deoxy-D-mannose + H2O (R00888, EC 4.2.1.47). Catalysed by GDPmannose 4,6-dehydratase: gmd1 (ING2E5B_0506), gmd3 (ING2E5B_0561).
- D-Mannose 1-phosphate <=> GDP-mannose. GTP + D-Mannose 1-phosphate <=> Diphosphate + GDP-mannose (R00885, EC 2.7.7.13). Catalysed by mannose-1-phosphate guanylyltransferase: ING2E5B_1881.
- N-Acetylneuraminate => N-Acetyl-D-mannosamine. N-Acetylneuraminate <=> N-Acetyl-D-mannosamine + Pyruvate (R01811, EC 4.1.3.3). Catalysed by N-acetylneuraminate lyase: nanA (ING2E5B_2374).

## Modules complete in this genome
- CMP-KDO biosynthesis, ribulose-5P => CMP-KDO (M00063)
- dTDP-L-Rha biosynthesis, Glc-1P => dTDP-L-Rha (M00793)
- UDP-GalNAcA biosynthesis, UDP-GlcNAc => UDP-GalNAcA (M01036)
